Organism: Gallionella capsiferriformans ES-2. Proteins placed by automatic annotation (unreviewed entries).

Sub-pathway: glycolate from 2-phosphoglycolate
Step 1 of 1: phosphoglycolate phosphatase (EC 3.1.3.18). Genes: gph (Galf_2699, D9SD97)
  2-phosphoglycolate + H2O = glycolate + phosphate [RHEA:14369]

Pathway: glycolate biosynthesis (organic acid metabolism) in Gallionella capsiferriformans ES-2.
